Organism: Fundicoccus ignavus. Proteins placed by automatic annotation (unreviewed entries).

Sub-pathway: XMP from xanthine
Step 1 of 1: xanthine phosphoribosyltransferase (EC 2.4.2.22). Genes: xpt (GIY09_05105, A0A6I2GF05)
  XMP + diphosphate = xanthine + 5-phospho-alpha-D-ribose 1-diphosphate [RHEA:10800]

Pathway: XMP biosynthesis via salvage pathway (purine metabolism) in Fundicoccus ignavus.
